MapMan bin: Lipid metabolism > sphingolipid biosynthesis > sphingosine transfer protein
Species: Eragrostis curvula
Database: MapMan bin assignment (PLAZA 5.0)
Identifier: 5.4.7
Parent bin: Lipid metabolism > sphingolipid biosynthesis

Genes assigned to this bin (5):
EJB05_52232, EJB05_04168, EJB05_04169, EJB05_04906, EJB05_56283
